# Folate transport and metabolism - Pseudomonas nitroreducens
KEGG pathway pnt04981
Organism: Pseudomonas nitroreducens (Prokaryotes > Bacteria > other Gammaproteobacteria > Pseudomonas)
The steps and any description are KEGG's general ones. This genome's genes are matched to them by orthology.
Class: Organismal Systems > Digestive system

[Genes]
G5B91_01975: 5-formyltetrahydrofolate cyclo-ligase [K01934; EC 6.3.3.2]
G5B91_30610: dihydrofolate reductase [K00287; EC 1.5.1.3]
G5B91_04995: serine hydroxymethyltransferase [K00600; EC 2.1.2.1]
G5B91_31825: serine hydroxymethyltransferase [K00600; EC 2.1.2.1]
G5B91_02085: thymidylate synthase [K00560; EC 2.1.1.45]
metH (G5B91_12765): methionine synthase [K00548; EC 2.1.1.13]
